Thiamine diphosphate biosynthesis in Corynebacterium flavescens

Class: Cofactor biosynthesis. Proteins placed by automatic annotation (unreviewed entries).

Sub-pathway: 4-methyl-5-(2-phosphoethyl)-thiazole from 5-(2-hydroxyethyl)-4-methylthiazole
Step 1 of 1: hydroxyethylthiazole kinase (EC 2.7.1.50). Genes: thiM (CFLV_06230, A0A1L7CLW6)
  5-(2-hydroxyethyl)-4-methylthiazole + ATP = 4-methyl-5-(2-phosphooxyethyl)-thiazole + ADP + H(+) [RHEA:24212]

Sub-pathway: thiamine phosphate from 4-amino-2-methyl-5-diphosphomethylpyrimidine and 4-methyl-5-(2-phosphoethyl)-thiazole
Step 1 of 1: thiamine phosphate synthase (EC 2.5.1.3). Genes: thiE (CFLV_06225, A0A1L7CLV7)
  4-methyl-5-(2-phosphooxyethyl)-thiazole + 4-amino-2-methyl-5-(diphosphooxymethyl)pyrimidine + H(+) = thiamine phosphate + diphosphate [RHEA:22328]
  2-[(2R,5Z)-2-carboxy-4-methylthiazol-5(2H)-ylidene]ethyl phosphate + 4-amino-2-methyl-5-(diphosphooxymethyl)pyrimidine + 2 H(+) = thiamine phosphate + CO2 + diphosphate [RHEA:47844]
  2-(2-carboxy-4-methylthiazol-5-yl)ethyl phosphate + 4-amino-2-methyl-5-(diphosphooxymethyl)pyrimidine + 2 H(+) = thiamine phosphate + CO2 + diphosphate [RHEA:47848]
Step 1 of 1: thiamine phosphate synthase (EC 2.5.1.3). Genes: thiE (CFLV_00250, A0A1L7CIW2)
  2-[(2R,5Z)-2-carboxy-4-methylthiazol-5(2H)-ylidene]ethyl phosphate + 4-amino-2-methyl-5-(diphosphooxymethyl)pyrimidine + 2 H(+) = thiamine phosphate + CO2 + diphosphate [RHEA:47844]
  2-(2-carboxy-4-methylthiazol-5-yl)ethyl phosphate + 4-amino-2-methyl-5-(diphosphooxymethyl)pyrimidine + 2 H(+) = thiamine phosphate + CO2 + diphosphate [RHEA:47848]
  4-methyl-5-(2-phosphooxyethyl)-thiazole + 4-amino-2-methyl-5-(diphosphooxymethyl)pyrimidine + H(+) = thiamine phosphate + diphosphate [RHEA:22328]
Step 1 of 1: thiamine phosphate synthase (EC 2.5.1.3); hydroxymethylpyrimidine kinase (EC 2.7.1.49); phosphooxymethylpyrimidine kinase (EC 2.7.4.7). Genes: CFLV_06220 (A0A1L7CLT4)
  2-[(2R,5Z)-2-carboxy-4-methylthiazol-5(2H)-ylidene]ethyl phosphate + 4-amino-2-methyl-5-(diphosphooxymethyl)pyrimidine + 2 H(+) = thiamine phosphate + CO2 + diphosphate [RHEA:47844]
  2-(2-carboxy-4-methylthiazol-5-yl)ethyl phosphate + 4-amino-2-methyl-5-(diphosphooxymethyl)pyrimidine + 2 H(+) = thiamine phosphate + CO2 + diphosphate [RHEA:47848]
  4-methyl-5-(2-phosphooxyethyl)-thiazole + 4-amino-2-methyl-5-(diphosphooxymethyl)pyrimidine + H(+) = thiamine phosphate + diphosphate [RHEA:22328]
  4-amino-5-hydroxymethyl-2-methylpyrimidine + ATP = 4-amino-2-methyl-5-(phosphooxymethyl)pyrimidine + ADP + H(+) [RHEA:23096]
  4-amino-2-methyl-5-(phosphooxymethyl)pyrimidine + ATP = 4-amino-2-methyl-5-(diphosphooxymethyl)pyrimidine + ADP [RHEA:19893]

Sub-pathway: thiamine diphosphate from thiamine phosphate
Step 1 of 1: thiamine-phosphate kinase (EC 2.7.4.16). Genes: thiL (CFLV_05640, A0A1L7CLN1)
  thiamine phosphate + ATP = thiamine diphosphate + ADP [RHEA:15913]

Not placed at a step:
Member: glycine oxidase (EC 1.4.3.19). Genes: CFLV_00255 (A0A1L7CIV7)
  glycine + O2 + H2O = glyoxylate + H2O2 + NH4(+) [RHEA:11532]
Member: phosphomethylpyrimidine synthase (EC 4.1.99.17). Genes: thiC (CFLV_00130, A0A1L7CIU0)
  5-amino-1-(5-phospho-beta-D-ribosyl)imidazole + S-adenosyl-L-methionine = 4-amino-2-methyl-5-(phosphooxymethyl)pyrimidine + CO + 5'-deoxyadenosine + formate + L-methionine + 3 H(+) [RHEA:24840]
Member: thiazole synthase (EC 2.8.1.10). Genes: thiG (CFLV_00265, A0A1L7CJ14)
  [ThiS sulfur-carrier protein]-C-terminal-Gly-aminoethanethioate + 2-iminoacetate + 1-deoxy-D-xylulose 5-phosphate = [ThiS sulfur-carrier protein]-C-terminal Gly-Gly + 2-[(2R,5Z)-2-carboxy-4-methylthiazol-5(2H)-ylidene]ethyl phosphate + 2 H2O + H(+) [RHEA:26297]
